Tryptophan metabolism - Leptospira cinconiae
KEGG pathway lcin00380
Organism: Leptospira cinconiae (Prokaryotes > Bacteria > Spirochaetota > Leptospira)
The steps and any description are KEGG's general ones. This genome's genes are matched to them by orthology.
Only part of this genome's gene assignments is listed here.
Class: Metabolism > Amino acid metabolism

## Reactions
- Indole-3-acetaldehyde => Indole-3-acetate. Indole-3-acetaldehyde + NAD+ + H2O <=> Indole-3-acetate + NADH + H+ (R02678, EC 1.2.1.3). Catalysed by aldehyde dehydrogenase (NAD+): AB3N61_13470.
- 2-Oxoadipate => Glutaryl-CoA. 2-Oxoadipate + CoA + NAD+ <=> Glutaryl-CoA + CO2 + NADH + H+ (R01933, EC 1.2.1.-). Catalysed by dihydrolipoyl dehydrogenase: lpdA (AB3N61_06100), lpdA (AB3N61_12305); 2-oxoglutarate dehydrogenase E2 component (dihydrolipoamide succinyltransferase): odhB (AB3N61_12310).
- Acetoacetyl-CoA => Acetyl-CoA. 2 Acetyl-CoA <=> CoA + Acetoacetyl-CoA (R00238, EC 2.3.1.9). Catalysed by acetyl-CoA C-acetyltransferase: AB3N61_13340.
- 5-Hydroxyindoleacetaldehyde => 5-Hydroxyindoleacetate. 5-Hydroxyindoleacetaldehyde + NAD+ + H2O <=> 5-Hydroxyindoleacetate + H+ + NADH (R04903, EC 1.2.1.3). Catalysed by aldehyde dehydrogenase (NAD+): AB3N61_13470.
